Pyrimidine degradation in SAR92 clade bacterium H455

Genome GCA_024802545.1 (Gammaproteobacteria); 6 of 7 orthologous groups present.

- SsuD, Pyrimidine monooxygenase RutA (COG2141; EC 1.14.99.46): NYF23_05560 (UVW36077.1, 369 aa)
- PncA, Ureidoacrylate amidohydrolase (COG1335; EC 3.5.1.110): NYF23_06880 (UVW33771.1, 207 aa)
- RidA, Enamine deaminase RidA (COG0251; EC 3.5.99.10): NYF23_01340 (UVW35265.1, 127 aa), NYF23_05550 (UVW36075.1, 130 aa)
- NfnB, Malonic semialdehyde reductase (COG0778; EC 1.1.1.298): NYF23_09530 (UVW34261.1, 222 aa), NYF23_09705 (UVW34293.1, 223 aa)
- YdfG, 3-hydroxy acid dehydrogenase (COG4221; 1.1.1.298;EC 1.1.1.381): NYF23_08920 (UVW34147.1, 300 aa)
- RutF, NADH-flavin reductase (COG1853; EC 1.5.1.42): NYF23_04405 (UVW35856.1, 167 aa), NYF23_06885 (UVW33772.1, 160 aa)
Not found in this genome: UraA (COG2233)
